# Lipoic acid metabolism - Streptomyces akebiae
KEGG pathway sakb00785
Organism: Streptomyces akebiae (Prokaryotes > Bacteria > Actinomycetota > Streptomyces)
The steps and any description are KEGG's general ones. This genome's genes are matched to them by orthology.
Class: Metabolism > Metabolism of cofactors and vitamins

## Pyruvate oxidation, pyruvate => acetyl-CoA (module M00307, complete in this genome)
(1) Pyruvate + Thiamin diphosphate => 2-(alpha-Hydroxyethyl)thiamine diphosphate. Pyruvate + Thiamin diphosphate <=> 2-(alpha-Hydroxyethyl)thiamine diphosphate + CO2 (R00014, EC 1.2.4.1). Catalysed by pyruvate dehydrogenase E1 component subunit alpha: pdhA (K1J60_39505); pyruvate dehydrogenase E1 component subunit beta: K1J60_39500; pyruvate dehydrogenase E1 component: aceE (K1J60_31550), aceE (K1J60_32740).
(2) 2-(alpha-Hydroxyethyl)thiamine diphosphate + Enzyme N6-(lipoyl)lysine <=> [Dihydrolipoyllysine-residue acetyltransferase] S-acetyldihydrolipoyllysine + Thiamin diphosphate (R03270, EC 1.2.4.1). Catalysed by pyruvate dehydrogenase E1 component subunit alpha: pdhA; pyruvate dehydrogenase E1 component subunit beta: K1J60_39500; pyruvate dehydrogenase E1 component: aceE.
(3) [Dihydrolipoyllysine-residue acetyltransferase] S-acetyldihydrolipoyllysine => Acetyl-CoA + Enzyme N6-(dihydrolipoyl)lysine. Acetyl-CoA + Enzyme N6-(dihydrolipoyl)lysine <=> CoA + [Dihydrolipoyllysine-residue acetyltransferase] S-acetyldihydrolipoyllysine (R02569, EC 2.3.1.12). Catalysed by pyruvate dehydrogenase E2 component (dihydrolipoyllysine-residue acetyltransferase): sucB (K1J60_32750), K1J60_39005.
- Alternative to steps 1-3: Pyruvate => Acetyl-CoA. Pyruvate + CoA + NAD+ <=> Acetyl-CoA + CO2 + NADH + H+ (R00209, EC 1.2.1.104). Catalysed by pyruvate dehydrogenase E1 component subunit alpha: pdhA; pyruvate dehydrogenase E1 component subunit beta: K1J60_39500; pyruvate dehydrogenase E1 component: aceE; dihydrolipoyl dehydrogenase: lpdA (K1J60_03145), lpdA (K1J60_32755); pyruvate dehydrogenase E2 component (dihydrolipoyllysine-residue acetyltransferase): sucB, K1J60_39005.
(4) Enzyme N6-(dihydrolipoyl)lysine <=> Enzyme N6-(lipoyl)lysine. Enzyme N6-(dihydrolipoyl)lysine + NAD+ <=> Enzyme N6-(lipoyl)lysine + NADH + H+ (R07618, EC 1.8.1.4). Catalysed by dihydrolipoyl dehydrogenase: lpdA.

## Lipoic acid biosynthesis, plants and bacteria, octanoyl-ACP => dihydrolipoyl-E2/H (module M00881, complete in this genome)
(1) Octanoyl-[acp] => [Lipoyl-carrier protein E2]-N6-octanoyl-L-lysine. Octanoyl-[acp] + Lipoyl-carrier protein E2 <=> [Lipoyl-carrier protein E2]-N6-octanoyl-L-lysine + Acyl-carrier protein (R12427, EC 2.3.1.181). Catalysed by lipoyl(octanoyl) transferase: lipB (K1J60_15405), lipB (K1J60_32690).
(2) [Lipoyl-carrier protein E2]-N6-octanoyl-L-lysine => Enzyme N6-(dihydrolipoyl)lysine. [Lipoyl-carrier protein E2]-N6-octanoyl-L-lysine + [Fe-S] cluster scaffold protein carrying a [4Fe-4S]2+ cluster + 2 S-Adenosyl-L-methionine + 2 Reduced [2Fe-2S] ferredoxin + 8 H+ <=> Enzyme N6-(dihydrolipoyl)lysine + [Fe-S] cluster scaffold protein + 2 Hydrogen sulfide + 4 Fe2+ + 2 L-Methionine + 2 5'-Deoxyadenosine + 2 Oxidized [2Fe-2S] ferredoxin (R12423, EC 2.8.1.8). Catalysed by lipoyl synthase: lipA (K1J60_32685).
(3) From the substrate of step 1: Octanoyl-[acp] => [Glycine cleavage system H]-N6-octanoyl-L-lysine. Octanoyl-[acp] + Glycine cleavage system H <=> [Glycine cleavage system H]-N6-octanoyl-L-lysine + Acyl-carrier protein (R12428, EC 2.3.1.181). Catalysed by lipoyl(octanoyl) transferase: lipB.
(4) [Glycine cleavage system H]-N6-octanoyl-L-lysine => Dihydrolipoylprotein. [Glycine cleavage system H]-N6-octanoyl-L-lysine + [Fe-S] cluster scaffold protein carrying a [4Fe-4S]2+ cluster + 2 S-Adenosyl-L-methionine + 2 Reduced [2Fe-2S] ferredoxin + 8 H+ <=> Dihydrolipoylprotein + [Fe-S] cluster scaffold protein + 2 Hydrogen sulfide + 4 Fe2+ + 2 L-Methionine + 2 5'-Deoxyadenosine + 2 Oxidized [2Fe-2S] ferredoxin (R12424, EC 2.8.1.8). Catalysed by lipoyl synthase: lipA.

## Glycine cleavage system (module M00621, complete in this genome)
(1) Glycine + Lipoylprotein <=> [Protein]-S8-aminomethyldihydrolipoyllysine + CO2 (R03425, EC 1.4.4.2). Catalysed by glycine cleavage system P protein (glycine dehydrogenase): gcvP (K1J60_37555).
(2) [Protein]-S8-aminomethyldihydrolipoyllysine + Tetrahydrofolate <=> Dihydrolipoylprotein + 5,10-Methylenetetrahydrofolate + Ammonia (R04125, EC 2.1.2.10). Catalysed by glycine cleavage system T protein (aminomethyltransferase): gcvT (K1J60_13375).
(3) Dihydrolipoylprotein <=> Lipoylprotein. Dihydrolipoylprotein + NAD+ <=> Lipoylprotein + NADH + H+ (R03815, EC 1.8.1.4). Catalysed by dihydrolipoyl dehydrogenase: lpdA.
(4) From the substrate of step 2: Glycine + Tetrahydrofolate => Ammonia + 5,10-Methylenetetrahydrofolate. Glycine + Tetrahydrofolate + NAD+ <=> 5,10-Methylenetetrahydrofolate + Ammonia + CO2 + NADH + H+ (R01221, EC 1.4.1.27). Catalysed by glycine cleavage system P protein (glycine dehydrogenase): gcvP; dihydrolipoyl dehydrogenase: lpdA; glycine cleavage system T protein (aminomethyltransferase): gcvT; glycine cleavage system H protein: gcvH (K1J60_13380).

## Further reactions
- Links Enzyme N6-(dihydrolipoyl)lysine + 2-Methylpropanoyl-CoA and [Dihydrolipoyllysine-residue (2-methylpropanoyl)transferase] S-(2-methylpropanoyl)dihydrolipoyllysine. 2-Methylpropanoyl-CoA + Enzyme N6-(dihydrolipoyl)lysine <=> CoA + [Dihydrolipoyllysine-residue (2-methylpropanoyl)transferase] S-(2-methylpropanoyl)dihydrolipoyllysine (R02662, EC 2.3.1.168). Catalysed by 2-oxoisovalerate dehydrogenase E2 component (dihydrolipoyl transacylase): K1J60_03090, K1J60_21610, K1J60_21680.
- Links Enzyme N6-(dihydrolipoyl)lysine + (S)-2-Methylbutanoyl-CoA and [Dihydrolipoyllysine-residue (2-methylpropanoyl)transferase] S-(2-methylbutanoyl)dihydrolipoyllysine. (S)-2-Methylbutanoyl-CoA + Enzyme N6-(dihydrolipoyl)lysine <=> CoA + [Dihydrolipoyllysine-residue (2-methylpropanoyl)transferase] S-(2-methylbutanoyl)dihydrolipoyllysine (R03174, EC 2.3.1.168). Catalysed by 2-oxoisovalerate dehydrogenase E2 component (dihydrolipoyl transacylase): K1J60_03090, K1J60_21610, K1J60_21680.
- Links Enzyme N6-(dihydrolipoyl)lysine + 3-Methylbutanoyl-CoA and [Dihydrolipoyllysine-residue (2-methylpropanoyl)transferase] S-(3-methylbutanoyl)dihydrolipoyllysine. 3-Methylbutanoyl-CoA + Enzyme N6-(dihydrolipoyl)lysine <=> CoA + [Dihydrolipoyllysine-residue (2-methylpropanoyl)transferase] S-(3-methylbutanoyl)dihydrolipoyllysine (R04097, EC 2.3.1.168). Catalysed by 2-oxoisovalerate dehydrogenase E2 component (dihydrolipoyl transacylase): K1J60_03090, K1J60_21610, K1J60_21680.
- 2-Oxoglutarate + Thiamin diphosphate => 3-Carboxy-1-hydroxypropyl-ThPP. 2-Oxoglutarate + Thiamin diphosphate <=> 3-Carboxy-1-hydroxypropyl-ThPP + CO2 (R00621, EC 1.2.4.2). Catalysed by multifunctional 2-oxoglutarate metabolism enzyme: K1J60_14405.
- 3-Carboxy-1-hydroxypropyl-ThPP + Enzyme N6-(lipoyl)lysine <=> [Dihydrolipoyllysine-residue succinyltransferase] S-succinyldihydrolipoyllysine + Thiamin diphosphate (R03316, EC 1.2.4.2). Catalysed by multifunctional 2-oxoglutarate metabolism enzyme: K1J60_14405.
- Links Thiamin diphosphate + 3-Methyl-2-oxobutanoic acid and 2-Methyl-1-hydroxypropyl-ThPP. 3-Methyl-2-oxobutanoic acid + Thiamin diphosphate <=> 2-Methyl-1-hydroxypropyl-ThPP + CO2 (R07599, EC 1.2.4.4). Catalysed by 2-oxoisovalerate dehydrogenase E1 component subunit alpha: pdhA (K1J60_03080), pdhA (K1J60_21620), pdhA (K1J60_21690); 2-oxoisovalerate dehydrogenase E1 component subunit beta: K1J60_03085, K1J60_21615, K1J60_21685.
- Links 2-Methyl-1-hydroxypropyl-ThPP + Enzyme N6-(lipoyl)lysine and Thiamin diphosphate + [Dihydrolipoyllysine-residue (2-methylpropanoyl)transferase] S-(2-methylpropanoyl)dihydrolipoyllysine. 2-Methyl-1-hydroxypropyl-ThPP + Enzyme N6-(lipoyl)lysine <=> [Dihydrolipoyllysine-residue (2-methylpropanoyl)transferase] S-(2-methylpropanoyl)dihydrolipoyllysine + Thiamin diphosphate (R07600, EC 1.2.4.4). Catalysed by 2-oxoisovalerate dehydrogenase E1 component subunit alpha: pdhA; 2-oxoisovalerate dehydrogenase E1 component subunit beta: K1J60_03085, K1J60_21615, K1J60_21685.
- Links Thiamin diphosphate + 4-Methyl-2-oxopentanoate and 3-Methyl-1-hydroxybutyl-ThPP. 4-Methyl-2-oxopentanoate + Thiamin diphosphate <=> 3-Methyl-1-hydroxybutyl-ThPP + CO2 (R07601, EC 1.2.4.4). Catalysed by 2-oxoisovalerate dehydrogenase E1 component subunit alpha: pdhA; 2-oxoisovalerate dehydrogenase E1 component subunit beta: K1J60_03085, K1J60_21615, K1J60_21685.
- Links 3-Methyl-1-hydroxybutyl-ThPP + Enzyme N6-(lipoyl)lysine and Thiamin diphosphate + [Dihydrolipoyllysine-residue (2-methylpropanoyl)transferase] S-(3-methylbutanoyl)dihydrolipoyllysine. 3-Methyl-1-hydroxybutyl-ThPP + Enzyme N6-(lipoyl)lysine <=> [Dihydrolipoyllysine-residue (2-methylpropanoyl)transferase] S-(3-methylbutanoyl)dihydrolipoyllysine + Thiamin diphosphate (R07602, EC 1.2.4.4). Catalysed by 2-oxoisovalerate dehydrogenase E1 component subunit alpha: pdhA; 2-oxoisovalerate dehydrogenase E1 component subunit beta: K1J60_03085, K1J60_21615, K1J60_21685.
- Links Thiamin diphosphate + (S)-3-Methyl-2-oxopentanoic acid and 2-Methyl-1-hydroxybutyl-ThPP. (S)-3-Methyl-2-oxopentanoic acid + Thiamin diphosphate <=> 2-Methyl-1-hydroxybutyl-ThPP + CO2 (R07603, EC 1.2.4.4). Catalysed by 2-oxoisovalerate dehydrogenase E1 component subunit alpha: pdhA; 2-oxoisovalerate dehydrogenase E1 component subunit beta: K1J60_03085, K1J60_21615, K1J60_21685.
- Links 2-Methyl-1-hydroxybutyl-ThPP + Enzyme N6-(lipoyl)lysine and Thiamin diphosphate + [Dihydrolipoyllysine-residue (2-methylpropanoyl)transferase] S-(2-methylbutanoyl)dihydrolipoyllysine. 2-Methyl-1-hydroxybutyl-ThPP + Enzyme N6-(lipoyl)lysine <=> [Dihydrolipoyllysine-residue (2-methylpropanoyl)transferase] S-(2-methylbutanoyl)dihydrolipoyllysine + Thiamin diphosphate (R07604, EC 1.2.4.4). Catalysed by 2-oxoisovalerate dehydrogenase E1 component subunit alpha: pdhA; 2-oxoisovalerate dehydrogenase E1 component subunit beta: K1J60_03085, K1J60_21615, K1J60_21685.
- [Dihydrolipoyllysine-residue succinyltransferase] S-succinyldihydrolipoyllysine => Succinyl-CoA + Enzyme N6-(dihydrolipoyl)lysine. Succinyl-CoA + Enzyme N6-(dihydrolipoyl)lysine <=> CoA + [Dihydrolipoyllysine-residue succinyltransferase] S-succinyldihydrolipoyllysine (R02570, EC 2.3.1.61). Catalysed by multifunctional 2-oxoglutarate metabolism enzyme: K1J60_14405.

## Modules complete in this genome
- Glycine cleavage system (M00621)
- Pyruvate oxidation, pyruvate => acetyl-CoA (M00307)
- Lipoic acid biosynthesis, plants and bacteria, octanoyl-ACP => dihydrolipoyl-E2/H (M00881)
